Protein sumoylation in Eimeria maxima

Class: Protein modification. Proteins placed by automatic annotation (unreviewed entries).

Other members. Genes: EMWEY_00049060 (U6M2K5)
